Reactions with no subsystem in Rathayibacter toxicus WAC3373
Subsystem of EMBL GEMs Rathayibacter toxicus WAC3373, a genome-scale metabolic model of Rathayibacter toxicus WAC3373. It holds 11 reactions and 5 genes.

reaction | equation | compartment | EC | gene rule | PMID
Acetohydroxy acid isomeroreductase | (S)-2-Acetolactate + H+ + Nicotinamide adenine dinucleotide phosphate - reduced => (R)-2,3-Dihydroxy-3-methylbutanoate + Nicotinamide adenine dinucleotide phosphate | cytosol | 1.1.1.86 | ilvC | -
3-ketoacyl-CoA thiolase | 3-Oxohexanoyl-CoA + Coenzyme A => Acetyl-CoA + Butanoyl-CoA | cytosol | 2.3.1.9 | AYW78_RS05345 | -
3-ketoacyl-CoA thiolase | 3-Oxooctanoyl-CoA + Coenzyme A => Acetyl-CoA + Hexanoyl-CoA (n-C6:0CoA) | cytosol | 2.3.1.9 | AYW78_RS05345 | -
3-ketoacyl-CoA thiolase | 3-Oxodecanoyl-CoA + Coenzyme A => Acetyl-CoA + Octanoyl-CoA (n-C8:0CoA) | cytosol | 2.3.1.9 | AYW78_RS05345 | -
3-ketoacyl-CoA thiolase | 3-Oxododecanoyl-CoA + Coenzyme A => Acetyl-CoA + Decanoyl-CoA (n-C10:0CoA) | cytosol | 2.3.1.9 | AYW78_RS05345 | -
3-ketoacyl-CoA thiolase | 3-Oxotetradecanoyl-CoA + Coenzyme A => Acetyl-CoA + Dodecanoyl-CoA (n-C12:0CoA) | cytosol | 2.3.1.9 | AYW78_RS05345 | -
3-ketoacyl-CoA thiolase | 3-Oxohexadecanoyl-CoA + Coenzyme A => Acetyl-CoA + Tetradecanoyl-CoA (n-C14:0CoA) | cytosol | 2.3.1.9 | AYW78_RS05345 | -
Phosphoglycerate kinase | 3-Phospho-D-glyceroyl phosphate + ADP <=> 3-Phospho-D-glycerate + ATP | cytosol | - | AYW78_RS04875 | -
Phosphoglycerate mutase | 3-Phospho-D-glycerate <=> D-Glycerate 2-phosphate | cytosol | 5.4.2.12 | AYW78_RS05100 | -
PPGKr | D-Glucose 6-phosphate + H2O => D-Glucose + Phosphate | cytosol | 3.1.3.9 | WP_081656827.1 | -
Biomass reaction | 0.000215957 10-Formyltetrahydrofolate + 0.497466 L-Alanine + 0.000215957 S-Adenosyl-L-methionine + 0.286451 L-Arginine + 0.233442 L-Asparagine + 0.233442 L-Aspartate + 52.4155 ATP + 0.00504062 Calcium + 0.00504062 Chloride + 0.000557809 Coenzyme A + 9.68419e-05 Co2+ + 0.129292 CTP + 0.000686609 Cu2+ + 0.0886878 L-Cysteine + 0.0253397 DATP + 0.0261638 DCTP + 0.0261638 DGTP + 0.0253397 DTTP + 0.000215957 Flavin adenine dinucleotide oxidized + 0.00650293 Fe2+ + 0.00756142 Fe3+ + 0.254849 L-Glutamine + 0.254849 L-Glutamate + 0.59329 Glycine + 0.208303 GTP + 47.0666 H2O + 0.0917461 L-Histidine + 0.281354 L-Isoleucine + 0.189029 Potassium + 0.436303 L-Leucine + 0.332324 L-Lysine + 0.148832 L-Methionine + 0.00840103 Magnesium + 0.000215957 5,10-Methylenetetrahydrofolate + 0.000669178 Mn2+ + 9.68419e-05 Menaquinol 8 + 0.00177318 Nicotinamide adenine dinucleotide + 0.000432883 Nicotinamide adenine dinucleotide phosphate + 0.179414 L-Phenylalanine + 0.214074 L-Proline + 0.000215957 Pyridoxal 5'-phosphate + 0.000215957 Riboflavin + 0.208977 L-Serine + 0.004201 Sulfate + 0.000215957 5,6,7,8-Tetrahydrofolate + 0.000215957 Thiamine diphosphate + 0.245675 L-Threonine + 0.0550478 L-Tryptophan + 0.133541 L-Tyrosine + 0.0968419 Undecaprenyl-diphospho-N-acetylmuramoyl-(N-acetylglucosamine)-L-ala-D-glu-meso-2,6-diaminopimeloyl-D-ala-D-ala + 0.139553 UTP + 0.409798 L-Valine + 0.000330231 Zinc => 52.2462 ADP + 52.2462 H+ + 52.242 Phosphate + 0.749462 Diphosphate | cytosol | - | - | -

Genes: ilvC, AYW78_RS05345, AYW78_RS04875, AYW78_RS05100, WP_081656827.1